Proline biosynthesis in Clostridium colinum DSM 6011

Genome GCF_940677205.1 (Clostridia); 3 of 4 orthologous groups present.

- ProB, Glutamate 5-kinase (COG0263; EC 2.7.2.11): NBW53_RS06605 (WP_250277476.1, 266 aa)
- ProA, Gamma-glutamyl phosphate reductase (COG0014; EC 1.2.1.41): NBW53_RS06600 (WP_250277475.1, 416 aa)
- ProC, Pyrroline-5-carboxylate reductase (COG0345; EC 1.5.1.2): NBW53_RS04365 (WP_250278866.1, 268 aa)
Not found in this genome: OCDMu (COG2423)
